MapMan bin: Nutrient uptake > metal homeostasis > iron > regulation > bHLH-Ib-class iron/copper homeostasis regulator
Species: Hordeum vulgare
Database: MapMan bin assignment (PLAZA 5.0)
Identifier: 25.4.2.1.6
Parent bin: Nutrient uptake > metal homeostasis > iron > regulation

Genes assigned to this bin (5):
- Horvu_MOREX_2H01G709100
- Horvu_MOREX_3H01G662300
- Horvu_MOREX_3H01G662200
- Horvu_MOREX_7H01G582500
- Horvu_MOREX_3H01G662600
